MapMan bin: Protein homeostasis > ubiquitin-proteasome system > N-degron pathways > Arg/N-degron pathway
Species: Zea mays
Database: MapMan bin assignment (PLAZA 5.0)
Identifier: 19.2.1.2
Parent bin: Protein homeostasis > ubiquitin-proteasome system > N-degron pathways
Child terms with annotated genes: Protein homeostasis > ubiquitin-proteasome system > N-degron pathways > Arg/N-degron pathway > N-terminal modification (14); Protein homeostasis > ubiquitin-proteasome system > N-degron pathways > Arg/N-degron pathway > Arg/N-recognin activities (2)

Protein homeostasis > ubiquitin-proteasome system > N-degron pathways > Arg/N-degron pathway > N-terminal modification (14):
LOC100191278 LOC100383012 LOC103630307 LOC100283081 LOC103645083 LOC103649652 LOC100280802 LOC100192828 LOC100283547 LOC100193573 LOC100502253 LOC103640631 LOC100284767 LOC100191514

Protein homeostasis > ubiquitin-proteasome system > N-degron pathways > Arg/N-degron pathway > Arg/N-recognin activities (2):
- LOC100192707 (uncharacterized LOC100192707)
- LOC109939984 (E3 ubiquitin-protein ligase PRT1)
